Organism: Paracoccus gahaiensis. Proteins placed by automatic annotation (unreviewed entries).

Member: 3-hydroxyisobutyrate dehydrogenase (EC 1.1.1.31). Genes: mmsB (FA743_10660, A0A4U0R9P8)
  3-hydroxy-2-methylpropanoate + NAD(+) = 2-methyl-3-oxopropanoate + NADH + H(+) [RHEA:17681]

Pathway: L-valine degradation (amino-acid degradation) in Paracoccus gahaiensis.
